Pathway: Integrated stress response (ISR) signaling pathway - Wolffia australiana
KEGG pathway wau04156
Organism: Wolffia australiana (Eukaryotes > Plants > Monocots > Alismatales)
Projected from a reference pathway through KEGG orthologs, so not all of it need apply to this organism.
Only part of this genome's gene assignments is listed here.
Class: Cellular Processes > Cell growth and death

## Genes
* LOC144700617 (144700617): translation initiation factor 2 subunit 1 [K03237]
* TOR (144705873): serine/threonine-protein kinase mTOR [K07203; EC 2.7.11.1]
* LOC144700954 (144700954): target of rapamycin complex subunit LST8 [K08266]
* LOC144716351 (144716351): target of rapamycin complex subunit LST8 [K08266]
* LOC144706516 (144706516): GABA(A) receptor-associated protein [K08341]
* ATG8F (144710394): GABA(A) receptor-associated protein [K08341]
* LOC144711844 (144711844): endoplasmic reticulum chaperone BiP [K09490; EC 5.6.1.10]
* LOC144715211 (144715211): endoplasmic reticulum chaperone BiP [K09490; EC 5.6.1.10]
